TRNA-queuosine biosynthesis in Salipaludibacillus keqinensis

Class: tRNA modification. Proteins placed by automatic annotation (unreviewed entries).

Member: preQ1 synthase (EC 1.7.1.13). Genes: queF (CR194_18620, A0A323TQQ5)
  7-aminomethyl-7-carbaguanine + 2 NADP(+) = 7-cyano-7-carbaguanine + 2 NADPH + 3 H(+) [RHEA:13409]
Member: tRNA-guanosine(34) preQ1 transglycosylase (EC 2.4.2.29). Genes: tgt (CR194_00935, A0A323TIX3)
  7-aminomethyl-7-carbaguanine + guanosine(34) in tRNA = 7-aminomethyl-7-carbaguanosine(34) in tRNA + guanine [RHEA:24104]
Member: S-adenosylmethionine:tRNA ribosyltransferase-isomerase (EC 2.4.99.17). Genes: queA (CR194_00930, A0A323TX31)
  7-aminomethyl-7-carbaguanosine(34) in tRNA + S-adenosyl-L-methionine = epoxyqueuosine(34) in tRNA + adenine + L-methionine + 2 H(+) [RHEA:32155]
